Pyruvate metabolism - Trichormus variabilis
KEGG pathway ava00620
Organism: Trichormus variabilis (Prokaryotes > Bacteria > Cyanobacteriota > Trichormus)
Genes are placed on KEGG's reference pathway by orthology. The organism may not use every step.
Class: Metabolism > Carbohydrate metabolism

Pyruvate oxidation, pyruvate => acetyl-CoA (module M00307, complete in this genome):
1. Pyruvate + Thiamin diphosphate => 2-(alpha-Hydroxyethyl)thiamine diphosphate. Pyruvate + Thiamin diphosphate <=> 2-(alpha-Hydroxyethyl)thiamine diphosphate + CO2 (R00014, EC 1.2.4.1). Catalysed by pyruvate dehydrogenase E1 component subunit alpha: Ava_4276; pyruvate dehydrogenase E1 component subunit beta: Ava_1491.
2. 2-(alpha-Hydroxyethyl)thiamine diphosphate + Enzyme N6-(lipoyl)lysine <=> [Dihydrolipoyllysine-residue acetyltransferase] S-acetyldihydrolipoyllysine + Thiamin diphosphate (R03270, EC 1.2.4.1). Catalysed by pyruvate dehydrogenase E1 component subunit alpha: Ava_4276; pyruvate dehydrogenase E1 component subunit beta: Ava_1491.
3. [Dihydrolipoyllysine-residue acetyltransferase] S-acetyldihydrolipoyllysine <=> Acetyl-CoA + Enzyme N6-(dihydrolipoyl)lysine. Acetyl-CoA + Enzyme N6-(dihydrolipoyl)lysine <=> CoA + [Dihydrolipoyllysine-residue acetyltransferase] S-acetyldihydrolipoyllysine (R02569, EC 2.3.1.12). Catalysed by pyruvate dehydrogenase E2 component (dihydrolipoyllysine-residue acetyltransferase): Ava_3176.
Alternative to steps 1-3: Pyruvate => Acetyl-CoA. Pyruvate + CoA + NAD+ <=> Acetyl-CoA + CO2 + NADH + H+ (R00209, EC 1.2.1.104). Catalysed by pyruvate dehydrogenase E1 component subunit alpha: Ava_4276; pyruvate dehydrogenase E1 component subunit beta: Ava_1491; dihydrolipoyl dehydrogenase: Ava_1927; pyruvate dehydrogenase E2 component (dihydrolipoyllysine-residue acetyltransferase): Ava_3176. Alternatively: 2 Reduced ferredoxin + Acetyl-CoA + CO2 + 2 H+ <=> 2 Oxidized ferredoxin + Pyruvate + CoA (R01196, EC 1.2.7.1). Catalysed by pyruvate-ferredoxin/flavodoxin oxidoreductase: Ava_1080, Ava_3046. Alternatively: Pyruvate + CoA + Oxidized flavodoxin <=> Acetyl-CoA + CO2 + Reduced flavodoxin (R10866, EC 1.2.8.1). Catalysed by pyruvate-ferredoxin/flavodoxin oxidoreductase: Ava_1080, Ava_3046.
4. Enzyme N6-(dihydrolipoyl)lysine <=> Enzyme N6-(lipoyl)lysine. Enzyme N6-(dihydrolipoyl)lysine + NAD+ <=> Enzyme N6-(lipoyl)lysine + NADH + H+ (R07618, EC 1.8.1.4). Catalysed by dihydrolipoyl dehydrogenase: Ava_1927.

CAM (Crassulacean acid metabolism), dark (module M00168, complete in this genome):
1. Phosphoenolpyruvate + CO2 => Oxaloacetate. Orthophosphate + Oxaloacetate <=> H2O + Phosphoenolpyruvate + CO2 (R00345, EC 4.1.1.31). Catalysed by phosphoenolpyruvate carboxylase: Ava_2134.
2. Oxaloacetate <=> (S)-Malate. (S)-Malate + NAD+ <=> Oxaloacetate + NADH + H+ (R00342, EC 1.1.1.37). Catalysed by malate dehydrogenase: Ava_1273.

Further reactions:
Acetyl phosphate <=> Acetate. ATP + Acetate <=> ADP + Acetyl phosphate (R00315, EC 2.7.2.1). Catalysed by acetate kinase: Ava_0490.
Pyruvate <=> Phosphoenolpyruvate. ATP + Pyruvate + H2O <=> AMP + Phosphoenolpyruvate + Orthophosphate (R00199, EC 2.7.9.2). Catalysed by pyruvate, water dikinase: Ava_4569, Ava_3841, Ava_0441, Ava_3388.
Phosphoenolpyruvate => Pyruvate. ATP + Pyruvate <=> ADP + Phosphoenolpyruvate (R00200, EC 2.7.1.40). Catalysed by pyruvate kinase: Ava_1694, Ava_0494.
Acetyl phosphate => Acetate. Acetyl phosphate + H2O <=> Acetate + Orthophosphate (R00317, EC 3.6.1.7). Catalysed by acylphosphatase: Ava_4481.
Acetate <=> Acetyl adenylate. ATP + Acetate <=> Diphosphate + Acetyl adenylate (R00316, EC 6.2.1.1). Catalysed by acetyl-CoA synthetase: Ava_1206.
Acetyl adenylate <=> Acetyl-CoA. Acetyl adenylate + CoA <=> AMP + Acetyl-CoA (R00236, EC 6.2.1.1). Catalysed by acetyl-CoA synthetase: Ava_1206.
Acetyl-CoA => (R)-2-Hydroxybutane-1,2,4-tricarboxylate. Acetyl-CoA + H2O + 2-Oxoglutarate <=> (R)-2-Hydroxybutane-1,2,4-tricarboxylate + CoA (R00271, EC 2.3.3.14). Catalysed by homocitrate synthase NifV: Ava_0938, Ava_3956, Ava_4041.
(S)-Malate <=> Pyruvate. (S)-Malate + NAD+ <=> Pyruvate + CO2 + NADH + H+ (R00214, EC 1.1.1.38). Catalysed by malate dehydrogenase (oxaloacetate-decarboxylating): Ava_2458.
Acetyl-CoA => Malonyl-CoA. ATP + Acetyl-CoA + HCO3- <=> ADP + Orthophosphate + Malonyl-CoA (R00742, EC 6.4.1.2). Catalysed by acetyl-CoA carboxylase, biotin carboxylase subunit: Ava_0516; acetyl-CoA carboxylase carboxyl transferase subunit alpha: Ava_2535; acetyl-CoA carboxylase carboxyl transferase subunit beta: Ava_0185; acetyl-CoA carboxylase biotin carboxyl carrier protein: Ava_2314.
Acetyl-CoA => alpha-Isopropylmalate. alpha-Isopropylmalate + CoA <=> Acetyl-CoA + 3-Methyl-2-oxobutanoic acid + H2O (R01213, EC 2.3.3.13). Catalysed by 2-isopropylmalate synthase: Ava_3216, Ava_2111.
(R)-Lactate <=> Pyruvate. (R)-Lactate + NAD+ <=> Pyruvate + NADH + H+ (R00704, EC 1.1.1.28). Catalysed by D-lactate dehydrogenase: Ava_2660.
Phosphoenolpyruvate => Pyruvate. Nucleoside triphosphate + Pyruvate <=> NDP + Phosphoenolpyruvate (R02320, EC 2.7.1.40). Catalysed by pyruvate kinase: Ava_1694, Ava_0494.
(S)-Malate <=> Fumarate. (S)-Malate <=> Fumarate + H2O (R01082, EC 4.2.1.2). Catalysed by fumarate hydratase, class II: Ava_3556.
Acetaldehyde <=> Acetate. Acetaldehyde + NAD+ + H2O <=> Acetate + NADH + H+ (R00710, EC 1.2.1.3). Catalysed by aldehyde dehydrogenase (NAD+): Ava_3615.
Ethanol <=> Acetaldehyde. Ethanol + NAD+ <=> Acetaldehyde + NADH + H+ (R00754, EC 1.1.1.1). Catalysed by S-(hydroxymethyl)glutathione dehydrogenase / alcohol dehydrogenase: Ava_1089; alcohol dehydrogenase, propanol-preferring: Ava_4482.
(R)-S-Lactoylglutathione => (R)-Lactate. (R)-S-Lactoylglutathione + H2O <=> Glutathione + (R)-Lactate (R01736, EC 3.1.2.6). Catalysed by hydroxyacylglutathione hydrolase: Ava_0328.
(R)-S-Lactoylglutathione <=> Methylglyoxal. (R)-S-Lactoylglutathione <=> Glutathione + Methylglyoxal (R02530, EC 4.4.1.5). Catalysed by lactoylglutathione lyase: Ava_0139.

Compounds on the reference map, across all species:
Pyruvate; Acetyl-CoA; Acetate; Oxaloacetate; Succinate; Formate; Thiamin diphosphate; Phosphoenolpyruvate; Malonyl-CoA; Acetaldehyde; Fumarate; (S)-Malate; (S)-Lactate; Acetyl phosphate; (R)-Lactate; Acetoacetyl-CoA; (S)-Lactaldehyde; Ethanol; Methylglyoxal; (R)-Lactaldehyde; (R)-2-Hydroxybutane-1,2,4-tricarboxylate; (R)-2-Ethylmalate; alpha-Isopropylmalate; Acetylenedicarboxylate; (R)-S-Lactoylglutathione; 2-Hydroxyethylenedicarboxylate; 2-(alpha-Hydroxyethyl)thiamine diphosphate; Acetyl adenylate; 2-Propylmalate; Enzyme N6-(lipoyl)lysine; Enzyme N6-(dihydrolipoyl)lysine; [Dihydrolipoyllysine-residue acetyltransferase] S-acetyldihydrolipoyllysine

Modules complete in this genome:
CAM (Crassulacean acid metabolism), dark (M00168)
Pyruvate oxidation, pyruvate => acetyl-CoA (M00307)

Related pathways:
Glycolysis / Gluconeogenesis; Citrate cycle (TCA cycle); Fatty acid biosynthesis; Alanine, aspartate and glutamate metabolism; Glycine, serine and threonine metabolism; Valine, leucine and isoleucine biosynthesis; Lysine biosynthesis; Glyoxylate and dicarboxylate metabolism; Propanoate metabolism; Butanoate metabolism; Nicotinate and nicotinamide metabolism
